MapMan bin: Cell wall organisation > lignin > monolignol biosynthesis > caffeic acid O-methyltransferase (COMT)
Species: Oryza sativa ssp. japonica
Database: MapMan bin assignment (PLAZA 5.0)
Identifier: 21.6.1.7
Parent bin: Cell wall organisation > lignin > monolignol biosynthesis

Genes assigned to this bin (1):
- LOC4344702 (flavone 3'-O-methyltransferase 1-like)
